# TGF-beta signaling pathway - Drosophila arizonae
KEGG pathway daz04350
Organism: Drosophila arizonae (Eukaryotes > Animals > Insects > Diptera)
Derived from the reference map by orthology, which does not show that the pathway is active here.
Class: Environmental Information Processing > Signal transduction

Interactions and regulation (reference wiring, genes placed by orthology):
  dpp activates tkv/sax.
  tkv/sax activates Mad by phosphorylation.
  tkv/sax binds wit and fra.
  Actbeta activates tkv/sax.
  sog inhibits dpp/scw/gbb.
  dpp/scw/gbb activates wit.
  Mad activates Med.
  The complex of Med + Mad induces expression of emc.
  rl inhibits Mad and Smox.
  Smox activates Med.
  l(2)k09913/108609534 [TMEM53] inhibits Mad.
  MAN1 inhibits Mad and Smox.
  babo activates Smox by phosphorylation.
  Dad inhibits Smox and Mad.
  Dad binds Smurf.
  Smurf inhibits babo.
  Sara dissociates from Smox.
  The complex of Med + Smox activates the complex of Dp + E2f2 + Rbf2/Rbf.
  The complex of Dp + E2f2 + Rbf2/Rbf represses expression of Myc/108620486 [MYC].
  The complex of SkpB group (SkpB, 108612784 [SKP1], 108618967 [SKP1], 108619563 [SKP1]) + Cul1 + Roc1b group (Roc1b, Roc1a, 108609727 [RBX1], 108620113 [RBX1]) inhibits Smox.
  Snoo binds the complex of Smr + HDAC1 + Sin3A.
  The complex of Snoo + Smr + HDAC1 + Sin3A inhibits Med.
  achi/108618963 [TGIF1] inhibits Smox.
  Actbeta activates put.
  sax activates Smox by phosphorylation.
  Rho1/108616676 [RHOA] activates Rok.
  mts/Pp2A-29B activates S6k by dephosphorylation.

Genes:
  sog (108618107): dorsal-ventral patterning protein Sog [K04657]
  dpp (108611910): protein decapentaplegic [K04662]
  Actbeta (108617815): inhibin beta chain [K22687]
  scw (108610968): protein screw [K16621]
  gbb (108615188): protein 60A [K16621]
  loh (108610906): thrombospondin type-1 domain-containing protein 4 isoform X1 [K23377]
  tkv (108616910): bone morphogenetic protein receptor type-1B [K13578; EC 2.7.11.30]
  sax (108617445): activin receptor type-1 isoform X1 [K04675; EC 2.7.11.30]
  wit (108613396): probable serine/threonine-protein kinase DDB_G0278665 [K04671; EC 2.7.11.30]
  fra (108615238): neogenin isoform X1 [K06766]
  babo (108616748): TGF-beta receptor type-1 isoform X1 [K04674; EC 2.7.11.30]
  put (108621743): activin receptor type-2A [K13596; EC 2.7.11.30]
  Mad (108610072): protein mothers against dpp isoform X1 [K04676]
  Smox (108617946): mothers against decapentaplegic homolog 3 [K23605]
  Med (108610346): mothers against decapentaplegic homolog 4 isoform X1 [K04501]
  Dad (108620831): mothers against decapentaplegic homolog 6 [K04677]
  Smurf (108616218): E3 ubiquitin-protein ligase Smurf1 [K04678; EC 2.3.2.26]
  Sara (108615523): zinc finger FYVE domain-containing protein 9 isoform X1 [K04679]
  108609727: RING-box protein 1-like [K03868; EC 2.3.2.32]
  Roc1b (108613301): RING-box protein 1B [K03868; EC 2.3.2.32]
  Roc1a (108618888): RING-box protein 1A [K03868; EC 2.3.2.32]
  108620113: RING-box protein 1b-like [K03868; EC 2.3.2.32]
  Cul1 (108616909): cullin homolog 1 [K03347]
  108612784: S-phase kinase-associated protein 1 [K03094]
  SkpB (108616343): S-phase kinase-associated protein 1 [K03094]
  108618967: S-phase kinase-associated protein 1 [K03094]
  108619563: S-phase kinase-associated protein 1-like [K03094]
  rl (108610094): mitogen-activated protein kinase ERK-A isoform X1 [K04371; EC 2.7.11.24]
  108609534: transmembrane protein 53 [K28359]
  l(2)k09913 (108616988): uncharacterized protein LOC108616988 isoform X1 [K28359]
  MAN1 (108616315): inner nuclear membrane protein Man1 [K19410]
  Rho1 (108615418): ras-like GTP-binding protein Rho1 [K04513]
  108616676: ras-like GTP-binding protein Rho1 [K04513]
  Rok (108618835): rho-associated protein kinase 1 isoform X1 [K04514; EC 2.7.11.39]
  Pp2A-29B (108610971): serine/threonine-protein phosphatase PP2A 65 kDa regulatory subunit isoform X1 [K03456]
  mts (108610140): serine/threonine-protein phosphatase PP2A [K04382; EC 3.1.3.16]
  S6k (108614230): ribosomal protein S6 kinase beta-2 [K04688; EC 2.7.11.1]
  emc (108614417): protein extra-macrochaetae [K17696]
  Rbf2 (108614569): retinoblastoma family protein [K04681]
  Rbf (108618371): retinoblastoma family protein [K04681]
  E2f2 (108612045): transcription factor E2F2 [K04682]
  Dp (108617036): transcription factor Dp isoform X1 [K04683]
  nej (108619816): CREB-binding protein isoform X1 [K04498; EC 2.3.1.48]
  Snoo (108609738): putative uncharacterized protein DDB_G0271606 [K26503]
  Sin3A (108615236): uncharacterized protein LOC108615236 isoform X1 [K11644]
  HDAC1 (108613962): histone deacetylase Rpd3 isoform X1 [K06067; EC 3.5.1.98]
  Smr (108618339): LOW QUALITY PROTEIN: uncharacterized protein LOC108618339 [K04650]
  achi (108615754): uncharacterized protein LOC108615754 isoform X1 [K19383]
  108618963: BEL1-like homeodomain protein 10 [K19383]
  Myc (108620333): myc protein-like [K04377]
  108620486: myc protein-like [K04377]
